Organism: Spirodela polyrhiza
Source: MapMan bin assignment (MapMan store resource 545)

Genes assigned to this bin (1):
- spipo5g0051500

MapMan bin: RNA processing > RNA modification > mRNA polyadenylation > Cleavage and Polyadenylation Specificity Factor (CPSF) complex > nuclease component CPSF73-II
Identifier: 16.2.2.2.4
Parent bin: RNA processing > RNA modification > mRNA polyadenylation > Cleavage and Polyadenylation Specificity Factor (CPSF) complex
